Pathway: Ascorbate and aldarate metabolism - Mycolicibacterium holsaticum
KEGG pathway mhol00053
Organism: Mycolicibacterium holsaticum (Prokaryotes > Bacteria > Actinomycetota > Mycolicibacterium)
Genes are placed on KEGG's reference pathway by orthology. The organism may not use every step.
Only part of this genome's gene assignments is listed here.
Class: Metabolism > Carbohydrate metabolism

[Reactions]
D-Glucuronolactone <=> D-Glucarate. D-Glucuronolactone + NAD+ + 2 H2O <=> D-Glucarate + NADH + H+ (R02957, EC 1.2.1.3). Catalysed by aldehyde dehydrogenase (NAD+): K3U96_03750, K3U96_04635, K3U96_08130, K3U96_08185, K3U96_08690, K3U96_10285, K3U96_13005, K3U96_16570, K3U96_16820, K3U96_17815, K3U96_24795, K3U96_24940, K3U96_25205, K3U96_25380, K3U96_26020, K3U96_26455.
2,5-Dioxopentanoate <=> 2-Oxoglutarate. 2,5-Dioxopentanoate + NADP+ + H2O <=> 2-Oxoglutarate + NADPH + H+ (R00264, EC 1.2.1.3). Catalysed by aldehyde dehydrogenase (NAD+): K3U96_03750, K3U96_04635, K3U96_08130, K3U96_08185, K3U96_08690, K3U96_10285, K3U96_13005, K3U96_16570, K3U96_16820, K3U96_17815, K3U96_24795, K3U96_24940, K3U96_25205, K3U96_25380, K3U96_26020, K3U96_26455.
